Pathway: Mismatch repair - Mycoplasmopsis pullorum
KEGG pathway mpul03430
Organism: Mycoplasmopsis pullorum (Prokaryotes > Bacteria > Mycoplasmatota > Mycoplasmopsis)
Genes are placed on KEGG's reference pathway by orthology. The organism may not use every step.
Only part of this genome's gene assignments is listed here.
Class: Genetic Information Processing > Replication and repair

DNA mismatch repair (MMR) is a highly conserved biological pathway that plays a key role in maintaining genomic stability. MMR corrects DNA mismatches generated during DNA replication, thereby preventing mutations from becoming permanent in dividing cells. MMR also suppresses homologous recombination and was recently shown to play a role in DNA damage signaling. Defects in MMR are associated with genome-wide instability, predisposition to certain types of cancer including HNPCC, resistance to certain chemotherapeutic agents, and abnormalities in meiosis and sterility in mammalian systems. The Escherichia coli MMR pathway has been extensively studied and is well characterized. In E. coli, the mismatch-activated MutS-MutL-ATP complex licenses MutH to incise the nearest unmethylated GATC sequence. UvrD and an exonuclease generate a gap. This gap is filled by pol III and DNA ligase. The GATC sites are then methylated by Dam. Several human MMR proteins have been identified based on their homology to E. coli MMR proteins. These include human homologs of MutS and MutL. Although E. coli MutS and MutL proteins are homodimers, human MutS and MutL homologs are heterodimers. The role of hemimethylated dGATC sites as a signal for strand discrimination is not conserved from E. coli to human. Human MMR is presumed to be nick-directed in vivo, and is thought to discriminate daughter and template strands using a strand-specific nick.

## Genes
* BLA55_02690: ATP-dependent DNA helicase PcrA [K03657; EC 5.6.2.4]
* BLA55_02365: PolC-type DNA polymerase III [K03763; EC 2.7.7.7]
